# Inositol phosphate metabolism - Actinacidiphila reveromycinica
KEGG pathway arev00562
Organism: Actinacidiphila reveromycinica (Prokaryotes > Bacteria > Actinomycetota > Actinacidiphila)
The steps and any description are KEGG's general ones. This genome's genes are matched to them by orthology.
Class: Metabolism > Carbohydrate metabolism

Reactions
* 1-Phosphatidyl-D-myo-inositol => Inositol 1-phosphate. 1-Phosphatidyl-D-myo-inositol + H2O <=> Inositol 1-phosphate + 1,2-Diacyl-sn-glycerol (R03332, EC 3.1.4.3). Catalysed by phospholipase C: RVR_3198, RVR_4605, RVR_4870, RVR_819, RVR_836, RVR_893.
* myo-Inositol <=> 2,4,6/3,5-Pentahydroxycyclohexanone. myo-Inositol + NAD+ <=> 2,4,6/3,5-Pentahydroxycyclohexanone + NADH + H+ (R01183, EC 1.1.1.18). Catalysed by myo-inositol 2-dehydrogenase / D-chiro-inositol 1-dehydrogenase: RVR_8147.
* 2,4,6/3,5-Pentahydroxycyclohexanone <=> 3D-3,5/4-Trihydroxycyclohexane-1,2-dione. 2,4,6/3,5-Pentahydroxycyclohexanone <=> 3D-3,5/4-Trihydroxycyclohexane-1,2-dione + H2O (R02782, EC 4.2.1.44). Catalysed by inosose dehydratase: RVR_8146.
* 2-Deoxy-5-keto-D-gluconic acid => 2-Deoxy-5-keto-D-gluconic acid 6-phosphate. 2-Deoxy-5-keto-D-gluconic acid + ATP <=> 2-Deoxy-5-keto-D-gluconic acid 6-phosphate + ADP (R05661, EC 2.7.1.92). Catalysed by 5-dehydro-2-deoxygluconokinase: RVR_8145.
* 3-Oxopropanoate => Acetyl-CoA. 3-Oxopropanoate + CoA + NAD+ <=> Acetyl-CoA + CO2 + NADH + H+ (R00705, EC 1.2.1.18, 1.2.1.27). Catalysed by malonate-semialdehyde dehydrogenase (acetylating) / methylmalonate-semialdehyde dehydrogenase: RVR_7593.
* 3-Oxopropanoate => Acetyl-CoA. 3-Oxopropanoate + CoA + NADP+ <=> Acetyl-CoA + CO2 + NADPH + H+ (R00706, EC 1.2.1.18). Catalysed by malonate-semialdehyde dehydrogenase (acetylating) / methylmalonate-semialdehyde dehydrogenase: RVR_7593.
* Glycerone phosphate => D-Glyceraldehyde 3-phosphate. D-Glyceraldehyde 3-phosphate <=> Glycerone phosphate (R01015, EC 5.3.1.1). Catalysed by triosephosphate isomerase (TIM): RVR_2043.
* 1D-myo-Inositol 3-phosphate => 1-Phosphatidyl-1D-myo-inositol 3-phosphate. 1D-myo-Inositol 3-phosphate + CDP-diacylglycerol <=> 1-Phosphatidyl-1D-myo-inositol 3-phosphate + CMP (R13328, EC 2.7.8.-). Catalysed by phosphatidylinositol phosphate synthase: RVR_1154.
* D-Glucose 6-phosphate <=> 1D-myo-Inositol 3-phosphate (R07324, EC 5.5.1.4). Catalysed by myo-inositol-1-phosphate synthase: RVR_4994.
* 1D-chiro-Inositol <=> 1-Keto-D-chiro-inositol. 1D-chiro-Inositol + NAD+ <=> 1-Keto-D-chiro-inositol + NADH + H+ (R09951, EC 1.1.1.369). Catalysed by myo-inositol 2-dehydrogenase / D-chiro-inositol 1-dehydrogenase: RVR_8147.
